Iron-sulfur cluster biosynthesis in Aspergillus eucalypticola CBS 122712

Class: Cofactor biosynthesis. Proteins placed by automatic annotation (unreviewed entries).

Other members. Genes: BO83DRAFT_347735 (A0A317UNZ9)
